Polypeptide chain elongation in Paxillus rubicundulus Ve08.2h10

Class: Protein biosynthesis. Proteins placed by automatic annotation (unreviewed entries).

Member. Genes: PAXRUDRAFT_822439 (A0A0D0ECQ0)
  ATP + H2O = ADP + phosphate + H(+) [RHEA:13065]
Other members. Genes: MEF1 (PAXRUDRAFT_829549, A0A0D0DMK7)
